ADP-L-glycero-beta-D-manno-heptose biosynthesis in Bradyrhizobium nitroreducens

Class: Nucleotide-sugar biosynthesis. Proteins placed by automatic annotation (unreviewed entries).

Sub-pathway: ADP-L-glycero-beta-D-manno-heptose from D-glycero-beta-D-manno-heptose 7-phosphate
Step 1 of 4: D-glycero-beta-D-manno-heptose-7-phosphate kinase (EC 2.7.1.167); D-glycero-beta-D-manno-heptose 1-phosphate adenylyltransferase (EC 2.7.7.70). Genes: hldE (TSA1_16355, A0A2M6UC46)
  D-glycero-beta-D-manno-heptose 7-phosphate + ATP = D-glycero-beta-D-manno-heptose 1,7-bisphosphate + ADP + H(+) [RHEA:27473]
  D-glycero-beta-D-manno-heptose 1-phosphate + ATP + H(+) = ADP-D-glycero-beta-D-manno-heptose + diphosphate [RHEA:27465]
Step 4 of 4: ADP-glyceromanno-heptose 6-epimerase (EC 5.1.3.20). Genes: hldD (TSA1_16360, A0A2M6UC34)
  ADP-D-glycero-beta-D-manno-heptose = ADP-L-glycero-beta-D-manno-heptose [RHEA:17577]
